ErbB signaling pathway - Panthera tigris altaica (Amur tiger)
KEGG pathway ptg04012
Organism: Panthera tigris altaica (Amur tiger) (Eukaryotes > Animals > Mammals > Carnivora)
Derived from the reference map by orthology, which does not show that the pathway is active here.
Class: Environmental Information Processing > Signal transduction

[Interactions and regulation (reference wiring, genes placed by orthology)]
- EGF activates EGFR.
- EGFR activates PLCG1/PLCG2, STAT5A/STAT5B, CRK/CRKL and SHC1 group (SHC1, SHC2, SHC3, SHC4) by phosphorylation.
- EGFR activates SRC and GRB2.
- PLCG1/PLCG2 is linked to CAMK2D group (CAMK2D, CAMK2G, CAMK2B, CAMK2A) via D-myo-Inositol 1,4,5-trisphosphate.
- PLCG1/PLCG2 is linked to PRKCA/PRKCB/PRKCG via Diacylglycerol.
- SRC activates PTK2 by phosphorylation.
- CRK/CRKL activates ABL1/ABL2.
- SHC1 group activates GRB2.
- GRB2 activates SOS1/SOS2.
- SOS1/SOS2 activates HRAS/KRAS/NRAS.
- HRAS/KRAS/NRAS activates BRAF/RAF1/ARAF.
- BRAF/RAF1/ARAF activates MAP2K1/MAP2K2 by phosphorylation.
- MAP2K1/MAP2K2 activates MAPK3/MAPK1 by phosphorylation.
- MAPK3/MAPK1 activates MYC and ELK1 by phosphorylation.
- GRB2 activates GAB1.
- GAB1 activates PIK3CD group (PIK3CD, PIK3CA, PIK3CB, PIK3R3, PIK3R1, PIK3R2).
- PIK3CD group is linked to AKT3/AKT2 via Phosphatidylinositol-3,4,5-trisphosphate.
- AKT3/AKT2 activates MTOR by phosphorylation.
- AKT3/AKT2 inhibits BAD, GSK3B, CDKN1B and CDKN1A by phosphorylation.
- MTOR activates RPS6KB2/RPS6KB1 by phosphorylation.
- MTOR inhibits EIF4EBP1 by phosphorylation.
- EGFR activates PLCG1/PLCG2, CBL/CBLB, STAT5A/STAT5B and CRK/CRKL by phosphorylation.
- EGFR activates SRC and GRB2.
- EGFR acts indirectly on NCK1/NCK2.
- NCK1/NCK2 activates PAK1 group (PAK1, PAK2, PAK3, PAK4, PAK5, PAK6).
- PAK1 group acts indirectly on MAP2K4/MAP2K7.
- MAP2K4/MAP2K7 activates MAPK8/MAPK10/MAPK9 by phosphorylation.
- MAPK8/MAPK10/MAPK9 activates JUN and ELK1 by phosphorylation.
- TGFA activates EGFR.
- AREG activates EGFR.
- BTC activates EGFR and ERBB4.
- ERBB4 activates SHC1 group by phosphorylation.
- ERBB4 activates GRB2 and PIK3CD group.
- ERBB4 activates STAT5A/STAT5B by phosphorylation.
- HBEGF activates EGFR and ERBB4.
- EREG activates EGFR and ERBB4.
- ERBB2 activates SHC1 group by phosphorylation.
- ERBB2 activates GRB2.
- NRG2 activates ERBB3 and ERBB4.
- ERBB3 activates PIK3CD group.
- The complex of ERBB3 + ERBB2 activates SHC1 group by phosphorylation.
- The complex of ERBB3 + ERBB2 activates GRB2.
- NRG3 activates ERBB4.
- NRG4 activates ERBB4.
- The complex of ERBB4 + ERBB2 activates SHC1 group by phosphorylation.
- The complex of ERBB4 + ERBB2 activates GRB2 and PIK3CD group.

[Genes]
- PIK3CD (102953082): phosphatidylinositol-4,5-bisphosphate 3-kinase catalytic subunit delta [K00922; EC 2.7.1.153]
- PIK3CA (102965070): phosphatidylinositol-4,5-bisphosphate 3-kinase catalytic subunit alpha [K00922; EC 2.7.1.153]
- PIK3CB (102972487): phosphatidylinositol-4,5-bisphosphate 3-kinase catalytic subunit beta [K00922; EC 2.7.1.153]
- PLCG1 (102952137): phospholipase C gamma 1 [K01116; EC 3.1.4.11]
- BAD (102956027): BCL2 associated agonist of cell death [K02158]
- PIK3R3 (102949853): phosphoinositide-3-kinase regulatory subunit 3 [K02649]
- PIK3R1 (102952993): phosphoinositide-3-kinase regulatory subunit 1 [K02649]
- PIK3R2 (102967709): phosphoinositide-3-kinase regulatory subunit 2 [K02649]
- PRKCA (102968590): protein kinase C alpha [K02677; EC 2.7.11.13]
- HRAS (102952119): HRas proto-oncogene, GTPase [K02833]
- GSK3B (102961382): glycogen synthase kinase 3 beta [K03083; EC 2.7.11.26]
- SOS1 (102949403): SOS Ras/Rac guanine nucleotide exchange factor 1 [K03099]
- SOS2 (102950748): SOS Ras/Rho guanine nucleotide exchange factor 2 [K03099]
- EGF (102959656): epidermal growth factor [K04357]
- EGFR (102967370): epidermal growth factor receptor [K04361; EC 2.7.10.1]
- GRB2 (102970459): growth factor receptor bound protein 2 [K04364]
- BRAF (102951082): B-Raf proto-oncogene, serine/threonine kinase [K04365; EC 2.7.11.1]
- RAF1 (102955852): Raf-1 proto-oncogene, serine/threonine kinase [K04366; EC 2.7.11.1]
- MAP2K1 (102969757): mitogen-activated protein kinase kinase 1 [K04368; EC 2.7.12.2]
- MAP2K2 (102956808): mitogen-activated protein kinase kinase 2 [K04369; EC 2.7.12.2]
- MAPK3 (102960964): mitogen-activated protein kinase 3 [K04371; EC 2.7.11.24]
- MAPK1 (102964841): mitogen-activated protein kinase 1 [K04371; EC 2.7.11.24]
- ELK1 (102966062): ELK1, ETS transcription factor [K04375]
- MYC (102954147): v-myc avian myelocytomatosis viral oncogene homolog [K04377]
- PAK1 (102963927): p21 (RAC1) activated kinase 1 [K04409; EC 2.7.11.1]
- PAK2 (102968498): p21 (RAC1) activated kinase 2 [K04410; EC 2.7.11.1]
- MAP2K4 (102966812): mitogen-activated protein kinase kinase 4 [K04430; EC 2.7.12.2]
- MAP2K7 (102949140): mitogen-activated protein kinase kinase 7 [K04431; EC 2.7.12.2]
- CRK (102956621): CRK proto-oncogene, adaptor protein [K04438]
- CRKL (102957241): CRK like proto-oncogene, adaptor protein [K04438]
- MAPK8 (102950880): mitogen-activated protein kinase 8 [K04440; EC 2.7.11.24]
- MAPK10 (102959159): mitogen-activated protein kinase 10 [K04440; EC 2.7.11.24]
- MAPK9 (102963096): mitogen-activated protein kinase 9 [K04440; EC 2.7.11.24]
- JUN (102958666): Jun proto-oncogene, AP-1 transcription factor subunit [K04448]
- AKT3 (102952603): AKT serine/threonine kinase 3 [K04456; EC 2.7.11.1]
- AKT2 (102954757): AKT serine/threonine kinase 2 [K04456; EC 2.7.11.1]
- CAMK2D (102950197): calcium/calmodulin dependent protein kinase II delta [K04515; EC 2.7.11.17]
- CAMK2G (102957556): calcium/calmodulin dependent protein kinase II gamma [K04515; EC 2.7.11.17]
- CAMK2B (102964851): calcium/calmodulin dependent protein kinase II beta [K04515; EC 2.7.11.17]
- CAMK2A (102966494): calcium/calmodulin dependent protein kinase II alpha [K04515; EC 2.7.11.17]
- RPS6KB2 (102950850): ribosomal protein S6 kinase B2 [K04688; EC 2.7.11.1]
- RPS6KB1 (102960736): ribosomal protein S6 kinase B1 [K04688; EC 2.7.11.1]
- CBL (102960753): Cbl proto-oncogene [K04707; EC 2.3.2.27]
- ERBB2 (102961961): erb-b2 receptor tyrosine kinase 2 [K05083; EC 2.7.10.1]
- ERBB3 (102948909): erb-b2 receptor tyrosine kinase 3 [K05084; EC 2.7.10.1]
- ERBB4 (102950188): erb-b2 receptor tyrosine kinase 4 [K05085; EC 2.7.10.1]
- NRG2 (102950253): neuregulin 2 [K05456]
- NRG3 (102968318): neuregulin 3 [K05457]
- NRG4 (102952445): neuregulin 4 [K05458]
- SRC (102968822): SRC proto-oncogene, non-receptor tyrosine kinase [K05704; EC 2.7.10.2]
- PTK2 (102953254): protein tyrosine kinase 2 [K05725; EC 2.7.10.2]
- PAK3 (102960506): p21 (RAC1) activated kinase 3 [K05733; EC 2.7.11.1]
- PAK4 (102950254): p21 (RAC1) activated kinase 4 [K05734; EC 2.7.11.1]
- PAK6 (102972937): p21 (RAC1) activated kinase 6 [K05735; EC 2.7.11.1]
- PAK5 (102959873): p21 (RAC1) activated kinase 5 [K05736; EC 2.7.11.1]
- PLCG2 (102963653): phospholipase C gamma 2 [K05859; EC 3.1.4.11]
- SHC1 (102949026): SHC adaptor protein 1 [K06279]
- ABL1 (102949569): ABL proto-oncogene 1, non-receptor tyrosine kinase [K06619; EC 2.7.10.2]
- CDKN1B (102965656): cyclin dependent kinase inhibitor 1B [K06624]
- CDKN1A (102964051): cyclin dependent kinase inhibitor 1A [K06625]
- MTOR (102967196): mechanistic target of rapamycin [K07203; EC 2.7.11.1]
- EIF4EBP1 (102961839): eukaryotic translation initiation factor 4E binding protein 1 [K07205]
- NCK1 (102966572): NCK adaptor protein 1 [K07365]
- KRAS (102957350): KRAS proto-oncogene, GTPase [K07827]
- NRAS (102952980): neuroblastoma RAS viral oncogene homolog [K07828]
- HBEGF (102950862): heparin binding EGF like growth factor [K08523]
- TGFA (102956554): transforming growth factor alpha [K08774]
- ARAF (102956086): A-Raf proto-oncogene, serine/threonine kinase [K08845; EC 2.7.11.1]
- ABL2 (102951925): ABL proto-oncogene 2, non-receptor tyrosine kinase [K08887; EC 2.7.10.2]
- GAB1 (102959239): GRB2 associated binding protein 1 [K09593]
- AREG (102954670): amphiregulin [K09782]
- BTC (102968095): betacellulin [K09783]
- EREG (102967796): epiregulin [K09784]
- STAT5A (102972762): signal transducer and activator of transcription 5A [K11223]
- STAT5B (102972489): signal transducer and activator of transcription 5B [K11224]
- SHC2 (102954336): SHC adaptor protein 2 [K17447]
- SHC3 (102965813): SHC adaptor protein 3 [K17448]
- SHC4 (102955115): SHC adaptor protein 4 [K17449]
- PRKCB (102952814): protein kinase C beta [K19662; EC 2.7.11.13]
- PRKCG (102956490): protein kinase C gamma [K19663; EC 2.7.11.13]
- NCK2 (102953673): NCK adaptor protein 2 [K19862]
- CBLB (102962133): Cbl proto-oncogene B [K22517; EC 2.3.2.27]
